A KEGG organism pathway
Organism: Microbacterium betulae (Prokaryotes > Bacteria > Actinomycetota > Microbacterium)
Derived from the reference map by orthology, which does not show that the pathway is active here.

Reaction sequence 1 (genes listed for only part of it)
Step 1: Pyruvate => (R)-2-Methylmalate. Reaction R07399. No gene is listed for this step.
Step 2: (R)-2-Methylmalate <=> 2-Methylmaleate. (R)-2-Methylmalate <=> 2-Methylmaleate + H2O (R03896, EC 4.2.1.35). Catalysed by 3-isopropylmalate/(R)-2-methylmalate dehydratase large subunit: leuC (N8K70_09495); 3-isopropylmalate/(R)-2-methylmalate dehydratase small subunit: leuD (N8K70_09490).
Step 3: 2-Methylmaleate <=> D-erythro-3-Methylmalate. 2-Methylmaleate + H2O <=> D-erythro-3-Methylmalate (R03898, EC 4.2.1.35). Catalysed by 3-isopropylmalate/(R)-2-methylmalate dehydratase large subunit: leuC; 3-isopropylmalate/(R)-2-methylmalate dehydratase small subunit: leuD.
Step 4: D-erythro-3-Methylmalate <=> 2-Oxobutanoate. 2-Oxobutanoate + CO2 + NADH + H+ <=> D-erythro-3-Methylmalate + NAD+ (R00994, EC 1.1.1.85). Catalysed by 3-isopropylmalate dehydrogenase: N8K70_09825, N8K70_15825.

Further reactions
* Pyruvate => Parapyruvate. Parapyruvate <=> 2 Pyruvate (R00008, EC 4.1.3.17). Catalysed by 4-hydroxy-4-methyl-2-oxoglutarate aldolase: N8K70_02885, N8K70_15985.
* Pyruvate => (S)-2-Acetolactate. (S)-2-Acetolactate + CO2 <=> 2 Pyruvate (R00226, EC 2.2.1.6). Catalysed by acetolactate synthase I/II/III large subunit: N8K70_10350, N8K70_16135; acetolactate synthase I/III small subunit: ilvN (N8K70_10345).
* Itaconate <=> Itaconyl-CoA. ATP + Itaconate + CoA <=> ADP + Orthophosphate + Itaconyl-CoA (R02404, EC 6.2.1.5). Catalysed by succinyl-CoA synthetase alpha subunit: sucD (N8K70_04730); succinyl-CoA synthetase beta subunit: sucC (N8K70_04725).

Name of this pathway: C5-Branched dibasic acid metabolism - Microbacterium betulae
KEGG pathway mbet00660
Class: Metabolism > Carbohydrate metabolism
